si:ch211-283g2.2
Organism: Danio rerio

Receptors in cell-cell communication lists:
- csmd2: listed by CellChatDB; CD23 signalling; cell-cell contact; PMID 16785534
- itgam+itgb2: listed by CellChatDB; CD23 signalling; cell-cell contact; PMID 7621072